# Cyanoamino acid metabolism - Ruminococcaceae bacterium CPB6
KEGG pathway rbp00460
Organism: Ruminococcaceae bacterium CPB6 (Prokaryotes > Bacteria > Clostridia > unclassified Oscillospiraceae)
Projected from a reference pathway through KEGG orthologs, so not all of it need apply to this organism.
Class: Metabolism > Metabolism of other amino acids

Reactions:
- L-Asparagine => L-Aspartate. L-Asparagine + H2O <=> L-Aspartate + Ammonia (R00485, EC 3.5.1.1). Catalysed by L-asparaginase: B6259_06510.
- Dhurrin => (S)-4-Hydroxymandelonitrile. Dhurrin + H2O <=> (S)-4-Hydroxymandelonitrile + beta-D-Glucose (R10035, EC 3.2.1.21). Catalysed by beta-glucosidase: B6259_06300.
- Glycine <=> L-Serine. 5,10-Methylenetetrahydrofolate + Glycine + H2O <=> Tetrahydrofolate + L-Serine (R00945, EC 2.1.2.1). Catalysed by glycine hydroxymethyltransferase: glyA (B6259_04210).
- Prunasin => Mandelonitrile. Prunasin + H2O <=> Mandelonitrile + D-Glucose (R02558, EC 3.2.1.21). Catalysed by beta-glucosidase: B6259_06300.
- Amygdalin => Prunasin. Prunasin + D-Glucose <=> Amygdalin + H2O (R02985, EC 3.2.1.21). Catalysed by beta-glucosidase: B6259_06300.
- Lotaustralin => (2R)-2-Hydroxy-2-methylbutanenitrile. Lotaustralin + H2O <=> (2R)-2-Hydroxy-2-methylbutanenitrile + beta-D-Glucose (R10039, EC 3.2.1.21). Catalysed by beta-glucosidase: B6259_06300.
- Linamarin => Acetone cyanohydrin. Linamarin + H2O <=> Acetone cyanohydrin + beta-D-Glucose (R10040, EC 3.2.1.21). Catalysed by beta-glucosidase: B6259_06300.
